Pyridoxal 5'-phosphate salvage in Citreimonas salinaria

Class: Cofactor metabolism. Proteins placed by automatic annotation (unreviewed entries).

Sub-pathway: pyridoxal 5'-phosphate from pyridoxine 5'-phosphate
Step 1 of 1: pyridoxal 5'-phosphate synthase (EC 1.4.3.5). Genes: pdxH (SAMN05444340_103237, A0A1H3H760)
  pyridoxine 5'-phosphate + O2 = pyridoxal 5'-phosphate + H2O2 [RHEA:15149]
  pyridoxamine 5'-phosphate + O2 + H2O = pyridoxal 5'-phosphate + H2O2 + NH4(+) [RHEA:15817]
